Linoleic acid metabolism in Neosartorya fischeri (strain ATCC 1020 / DSM 3700 / FGSC A1164 / NRRL 181)
Subsystem of Path2Models BMID000000141282, a genome-scale metabolic model of Neosartorya fischeri (strain ATCC 1020 / DSM 3700 / FGSC A1164 / NRRL 181). It holds 1 reaction and 2 genes.
The model assigns no subsystems; reactions are grouped by the KEGG pathway of their KEGG reaction, so a group may be only a fragment of its pathway. Arrows are two-way because the pipeline did not curate directions.

- linoleate + 1-acylglycerophosphocholine ⇌ a 1,2-diacyl-sn-glycero-3-phosphocholine + H2O in the intracellular. Phosphatidylcholine 2-acylhydrolase (EC 3.1.1.4), encoded by NFIA_087160 or NFIA_107730. KEGG R07064.

Genes: NFIA_087160, NFIA_107730